One subsystem of EMBL GEMs Pseudooceanicola nanhaiensis DSM 18065, a genome-scale metabolic model of Pseudooceanicola nanhaiensis DSM 18065: 21 reactions and 28 genes.
The model file names no subsystems; reactions are grouped by the subsystem or pathway that their identifiers have in BiGG, VMH, KEGG or MetaCyc, so a group may be only a fragment of its pathway.

- D-Erythrose 4-phosphate + H2O + Phosphoenolpyruvate => 2-Dehydro-3-deoxy-D-arabino-heptonate 7-phosphate + Phosphate in the cytosol. 3-deoxy-D-arabino-heptulosonate 7-phosphate synthetase (EC 2.5.1.54), encoded by Q344_RS0105140 [WP_028285742_1].
- 2-Dehydro-3-deoxy-D-arabino-heptonate 7-phosphate => 3-Dehydroquinate + Phosphate in the cytosol. 3-dehydroquinate synthase (EC 4.2.3.4), encoded by aroB [WP_028285881_1].
- 3-Dehydroquinate => 3-Dehydroshikimate + H2O in the cytosol. 3-dehydroquinate dehydratase, irreversible (EC 4.2.1.10), encoded by aroQ [WP_028286800_1].
- 3-Dehydroshikimate + H+ + NADPH <=> NADP+ + Shikimate in the cytosol. Shikimate dehydrogenase (EC 1.1.1.282), encoded by Q344_RS0104155 [WP_028285561_1] or Q344_RS0112320 [WP_028286979_1].
- ATP + Shikimate => ADP + H+ + Shikimate 5-phosphate in the cytosol. Shikimate kinase (EC 2.7.1.71), encoded by Q344_RS0105920 [WP_028285882_1].
- Phosphoenolpyruvate + Shikimate 5-phosphate <=> 5-O-(1-Carboxyvinyl)-3-phosphoshikimate + Phosphate in the cytosol. 3-phosphoshikimate 1-carboxyvinyltransferase (EC 2.5.1.19), encoded by aroA [WP_028287263_1].
- 5-O-(1-Carboxyvinyl)-3-phosphoshikimate => Chorismate + Phosphate in the cytosol. Chorismate synthase (EC 4.2.3.5), encoded by aroC [WP_028287181_1].
- Chorismate + L-Glutamine => Anthranilate + L-Glutamate + H+ + Pyruvate in the cytosol. Anthranilate synthase (EC 4.1.3.27), encoded by Q344_RS0112655 [WP_028287040_1] or (Q344_RS0101740 [WP_028285129_1] and WP_028285555.1).
- Anthranilate + 5-Phospho-alpha-D-ribose 1-diphosphate => Diphosphate + N-(5-Phospho-D-ribosyl)anthranilate in the cytosol. Anthranilate phosphoribosyltransferase (EC 2.4.2.18), encoded by Q344_RS0101740 [WP_028285129_1] or trpD [WP_028286233_1].
- N-(5-Phospho-D-ribosyl)anthranilate => 1-(2-Carboxyphenylamino)-1-deoxy-D-ribulose 5-phosphate in the cytosol. Phosphoribosylanthranilate isomerase (irreversible) (EC 5.3.1.24), encoded by Q344_RS0113880 [WP_028287268_1].
- 1-(2-Carboxyphenylamino)-1-deoxy-D-ribulose 5-phosphate + H+ => C'-(3-Indolyl)-glycerol 3-phosphate + CO2 + H2O in the cytosol. Indole-3-glycerol-phosphate synthase (EC 4.1.1.48), encoded by trpC [WP_028286235_1].
- C'-(3-Indolyl)-glycerol 3-phosphate + L-Serine => Glyceraldehyde 3-phosphate + H2O + L-Tryptophan in the cytosol. Tryptophan synthase (indoleglycerol phosphate) (EC 4.2.1.20), encoded by trpA [WP_028286571_1] and trpB [WP_028287974_1].
- C'-(3-Indolyl)-glycerol 3-phosphate => Glyceraldehyde 3-phosphate + Indole in the cytosol. Tryptophan synthase (indoleglycerol phosphate) (EC 4.2.1.20), encoded by trpA [WP_028286571_1].
- Indole + L-Serine => H2O + L-Tryptophan in the cytosol. Tryptophan synthase (indole) (EC 4.2.1.20), encoded by trpB [WP_028287974_1].
- 2-Oxoglutarate + L-Phenylalanine <=> L-Glutamate + Phenylpyruvate in the cytosol. Phenylalanine transaminase (EC 2.6.1.9), encoded by Q344_RS0103015 [WP_028285360_1] or Q344_RS0108040 [WP_028286230_1] or hisH [WP_028286311_1] or hisC [WP_028286468_1] or Q344_RS0109860 [WP_028286544_1] or Q344_RS0111260 [WP_028286788_1] or Q344_RS0112690 [WP_028287047_1] or Q344_RS0106930 [WP_051630337_1].
- 2-Oxoglutarate + L-Tyrosine <=> 3-(4-Hydroxyphenyl)pyruvate + L-Glutamate in the cytosol. Tyrosine transaminase (EC 2.6.1.1, 2.6.1.5, 2.6.1.57), encoded by Q344_RS0103015 [WP_028285360_1] or Q344_RS0108040 [WP_028286230_1] or hisH [WP_028286311_1] or hisC [WP_028286468_1] or Q344_RS0111260 [WP_028286788_1] or Q344_RS0106930 [WP_051630337_1].
- 3-(4-Hydroxyphenyl)pyruvate + CoA + Ferredoxin (oxidized form 4:2) <=> CO2 + H+ + 4 Hydroxyphenylacetyl CoA C29H42N7O18P3S + Ferredoxin (reduced form 4:2) in the cytosol. Indolepyruvate ferredoxin oxidoreductase (hydroxyphenylpyvurate), no gene assigned.
- Chorismate => Prephenate in the cytosol. Chorismate mutase (EC 5.4.99.5), encoded by Q344_RS0115310 [WP_028287518_1].
- NAD+ + Prephenate => 3-(4-Hydroxyphenyl)pyruvate + CO2 + NADH in the cytosol. Prephenate dehydrogenase (EC 1.3.1.12), encoded by Q344_RS0109405 [WP_028286467_1] or aroA [WP_028287263_1] or Q344_RS0115310 [WP_028287518_1] or WP_051630285.1.
- H+ + Prephenate => CO2 + H2O + Phenylpyruvate in the cytosol. Prephenate dehydratase (EC 4.2.1.91), encoded by Q344_RS0115005 [WP_028287462_1].
- H+ + Indolepyruvate <=> CO2 + Indole 3 acetaldehyde in the cytosol. Indole 3 pyruvate decarboxylase (EC 4.1.1.74), no gene assigned.

Genes: Q344_RS0101740, trpD, Q344_RS0112655, WP_028285555.1, Q344_RS0115310, aroC, Q344_RS0105140, aroB, aroQ, trpC, Q344_RS0103015, Q344_RS0108040, hisH, hisC, Q344_RS0109860, Q344_RS0111260, Q344_RS0112690, Q344_RS0106930, Q344_RS0109405, aroA, WP_051630285.1, Q344_RS0115005, Q344_RS0113880, Q344_RS0104155, Q344_RS0112320, Q344_RS0105920, trpA, trpB

Subsystem: Tyrosine, Tryptophan, and Phenylalanine Metabolism